Organism: Schrenkiella parvula
Source: MapMan bin assignment (PLAZA 5.0)

Protease (3):
Sp3g05860 Sp7g06040 Sp7g14290

Protease (2):
Sp1g08320, Sp7g31340

Protease (3):
SpUn0106_0010, Sp1g09220, Sp2g04460

Protease (1):
Sp5g13550

Peptidase (1):
Sp3g06030

MapMan bin: Protein homeostasis > ubiquitin-proteasome system > ubiquitin-fold protein deconjugation > SUMO deconjugation
Identifier: 19.2.3.2
Parent bin: Protein homeostasis > ubiquitin-proteasome system > ubiquitin-fold protein deconjugation
Child terms with annotated genes: Protein homeostasis > ubiquitin-proteasome system > ubiquitin-fold protein deconjugation > SUMO deconjugation > protease (ELS) (3); Protein homeostasis > ubiquitin-proteasome system > ubiquitin-fold protein deconjugation > SUMO deconjugation > protease (SPF) (2); Protein homeostasis > ubiquitin-proteasome system > ubiquitin-fold protein deconjugation > SUMO deconjugation > protease (OTS) (3); Protein homeostasis > ubiquitin-proteasome system > ubiquitin-fold protein deconjugation > SUMO deconjugation > protease (FUG) (1); Protein homeostasis > ubiquitin-proteasome system > ubiquitin-fold protein deconjugation > SUMO deconjugation > peptidase (DeSI) (1)
